Organism: Bradyrhizobium retamae. Proteins placed by automatic annotation (unreviewed entries).

Sub-pathway: protein N(6)-(lipoyl)lysine from octanoyl-[acyl-carrier-protein]
Step 1 of 2: lipoyl(octanoyl) transferase (EC 2.3.1.181). Genes: lipB (CQ13_06245, A0A0R3MNX8)
  octanoyl-[ACP] + L-lysyl-[protein] = N(6)-octanoyl-L-lysyl-[protein] + holo-[ACP] + H(+) [RHEA:17665]
Step 2 of 2: lipoyl synthase (EC 2.8.1.8). Genes: lipA (CQ13_25040, A0A0R3N3N5)
  [[Fe-S] cluster scaffold protein carrying a second [4Fe-4S](2+) cluster] + N(6)-octanoyl-L-lysyl-[protein] + 2 oxidized [2Fe-2S]-[ferredoxin] + 2 S-adenosyl-L-methionine + 4 H(+) = [[Fe-S] cluster scaffold protein] + N(6)-[(R)-dihydrolipoyl]-L-lysyl-[protein] + 4 Fe(3+) + 2 hydrogen sulfide + 2 5'-deoxyadenosine + 2 L-methionine + 2 reduced [2Fe-2S]-[ferredoxin] [RHEA:16585]

Pathway: protein lipoylation via endogenous pathway (protein modification) in Bradyrhizobium retamae.
